A KEGG organism pathway
Organism: Dinoroseobacter shibae (Prokaryotes > Bacteria > Alphaproteobacteria > Dinoroseobacter)
Genes are placed on KEGG's reference pathway by orthology. The organism may not use every step.

## Reactions
* 2,5-Dioxopentanoate => 2-Oxoglutarate. 2,5-Dioxopentanoate + NADP+ + H2O <=> 2-Oxoglutarate + NADPH + H+ (R00264, EC 1.2.1.26). Catalysed by 2,5-dioxopentanoate dehydrogenase: aldH1 (Dshi_2442).
* D-Ornithine <=> 5-Amino-2-oxopentanoic acid. D-Ornithine + 2-Oxo acid <=> 5-Amino-2-oxopentanoic acid + D-Amino acid (R02459, EC 2.6.1.21). Catalysed by D-alanine transaminase: dat (Dshi_3150).
* D-Arginine <=> 5-Guanidino-2-oxopentanoate. D-Arginine + 2-Oxo acid <=> 5-Guanidino-2-oxopentanoate + D-Amino acid (R02924, EC 2.6.1.21). Catalysed by D-alanine transaminase: dat.
* L-Alanine <=> D-Alanine (R00401, EC 5.1.1.1). Catalysed by alanine racemase: alr (Dshi_2378).
* D-Alanine <=> Pyruvate. D-Alanine + 2-Oxoglutarate <=> Pyruvate + D-Glutamate (R01148, EC 2.6.1.21). Catalysed by D-alanine transaminase: dat.
* D-Alanine => D-Alanyl-D-alanine. ATP + 2 D-Alanine <=> ADP + Orthophosphate + D-Alanyl-D-alanine (R01150, EC 6.3.2.4). Catalysed by D-alanine-D-alanine ligase: ddl (Dshi_2419).
* D-Alanine <=> Pyruvate. D-Amino acid + Pyruvate <=> 2-Oxo acid + D-Alanine (R01344, EC 2.6.1.21). Catalysed by D-alanine transaminase: dat.
* L-Aspartate <=> D-Aspartate (R00491, EC 5.1.1.13). Catalysed by aspartate racemase: Dshi_2199.
* D-Glutamine => D-Glutamate. D-Glutamine + H2O <=> D-Glutamate + Ammonia (R01579, EC 3.5.1.2). Catalysed by phosphoribosylformylglycinamidine synthase subunit PurQ / glutaminase: purQ (Dshi_1079).
* D-Glutamate => UDP-N-acetylmuramoyl-L-alanyl-D-glutamate. ATP + UDP-N-acetylmuramoyl-L-alanine + D-Glutamate <=> ADP + Orthophosphate + UDP-N-acetylmuramoyl-L-alanyl-D-glutamate (R02783, EC 6.3.2.9). Catalysed by UDP-N-acetylmuramoylalanine--D-glutamate ligase: murD (Dshi_2451).
* L-Glutamate <=> D-Glutamate (R00260, EC 5.1.1.3). Catalysed by glutamate racemase: murI (Dshi_1760).
* L-Ornithine <=> D-Ornithine (R00672, EC 5.1.1.12). Catalysed by ornithine racemase: Dshi_2298.
* D-Phenylalanine => Phenylpyruvate. D-Phenylalanine + H2O + Quinone <=> Phenylpyruvate + Ammonia + Hydroquinone (R01374, EC 1.4.5.1). Catalysed by D-amino-acid dehydrogenase: dadA (Dshi_0558).
* D-Phenylalanine <=> Phenylpyruvate. D-Phenylalanine + 2-Oxoglutarate <=> Phenylpyruvate + D-Glutamate (R01582, EC 2.6.1.21). Catalysed by D-alanine transaminase: dat.
* LL-2,6-Diaminoheptanedioate <=> meso-2,6-Diaminoheptanedioate (R02735, EC 5.1.1.7). Catalysed by diaminopimelate epimerase: dapF (Dshi_3228).
* meso-2,6-Diaminoheptanedioate => L-Lysine. meso-2,6-Diaminoheptanedioate <=> L-Lysine + CO2 (R00451, EC 4.1.1.20). Catalysed by diaminopimelate decarboxylase: lysA (Dshi_3059).
* D-Lysine => 6-Amino-2-oxohexanoate. D-Lysine + 2-Oxo acid <=> 6-Amino-2-oxohexanoate + D-Amino acid (R02851, EC 2.6.1.21). Catalysed by D-alanine transaminase: dat.

Name of this pathway: D-Amino acid metabolism - Dinoroseobacter shibae
KEGG pathway dsh00470
Class: Metabolism > Metabolism of other amino acids
